S-adenosyl-L-methionine biosynthesis in Sugiyamaella lignohabitans

Class: Amino-acid biosynthesis. Proteins placed by automatic annotation (unreviewed entries).

Sub-pathway: S-adenosyl-L-methionine from L-methionine
Step 1 of 1: methionine adenosyltransferase (EC 2.5.1.6). Genes: SAM2 (AWJ20_4332, A0A167CCR1)
  L-methionine + ATP + H2O = S-adenosyl-L-methionine + phosphate + diphosphate [RHEA:21080]
